Gluconeogenesis in Chlorocebus sabaeus

Class: Carbohydrate biosynthesis. Proteins placed by automatic annotation (unreviewed entries).

Member: phosphoenolpyruvate carboxykinase (GTP) (EC 4.1.1.32). Genes: ENSCSAG00000016199.1 (A0A0D9RUH9)
  oxaloacetate + GTP = phosphoenolpyruvate + GDP + CO2 [RHEA:10388]
Member: phosphoenolpyruvate carboxykinase (GTP) (EC 4.1.1.32). Genes: ENSCSAG00000015512.1 (A0A0D9RSL4)
  oxaloacetate + GTP = phosphoenolpyruvate + GDP + CO2 [RHEA:10388]
  L-seryl-[protein] + GTP = O-phospho-L-seryl-[protein] + GDP + H(+) [RHEA:64020]
Member: fructose-bisphosphatase (EC 3.1.3.11). Genes: ENSCSAG00000006385.1 (A0A0D9R237), ENSCSAG00000006399.1 (A0A0D9R244)
  beta-D-fructose 1,6-bisphosphate + H2O = beta-D-fructose 6-phosphate + phosphate [RHEA:11064]
Member: glucose-6-phosphatase (EC 3.1.3.9). Genes: ENSCSAG00000003371.1 (A0A0D9S1E2)
  D-glucose 6-phosphate + H2O = D-glucose + phosphate [RHEA:16689]
Member: triose-phosphate isomerase (EC 5.3.1.1); methylglyoxal synthase (EC 4.2.3.3). Genes: ENSCSAG00000010202.1 (A0A0D9RCV3)
  D-glyceraldehyde 3-phosphate = dihydroxyacetone phosphate [RHEA:18585]
  dihydroxyacetone phosphate = methylglyoxal + phosphate [RHEA:17937]
Member: pyruvate carboxylase (EC 6.4.1.1). Genes: ENSCSAG00000008427.1 (A0A0D9R7U5)
  hydrogencarbonate + pyruvate + ATP = oxaloacetate + ADP + phosphate + H(+) [RHEA:20844]
Other members. Genes: ENSCSAG00000003490.1 (A0A0D9S123)
